One subsystem of 9749 (GEMsforTrophicLevels), a genome-scale metabolic model of Delphinapterus leucas: 14 reactions and 4 genes.

reaction | equation | compartment | EC | gene rule | PMID
HMR_7662 | biocytin + H2O → biotin + lysine | nucleus | 3.5.1.12 | BTD | -
HMR_7663 | biocytin + H2O → biotin + lysine | extracellular | 3.5.1.12 | BTD | -
HMR_7661 | biocytin + H2O → biotin + lysine | cytosol | 3.5.1.12 | BTD | -
HMR_7668 | ATP + biotin + H+ → biotinyl-5-AMP + PPi | cytosol | 6.3.4.9, 6.3.4.10, 6.3.4.11, 6.3.4.15 | HLCS | -
HMR_7670 | apoC-lys + biotinyl-5-AMP → AMP + apoC-lys_btn + H+ | cytosol | 6.3.4.9, 6.3.4.10, 6.3.4.11, 6.3.4.15 | HLCS | -
HMR_7671 | apoC-lys_btn + H2O → [apocarboxlase] + biocytin | cytosol | 3.4.-.- | - | -
HMR_7669 | [apocarboxlase] + lysine → apoC-lys + H+ + H2O | cytosol | - | - | -
HMR_7672 | apoC-lys_btn + ATP + HCO3- → ADP + carboxybiotin-carboxyl-carrier + H+ + Pi | cytosol | 6.3.4.14 | ACACA or ACACB | -
HMR_7673 | acetyl-CoA + carboxybiotin-carboxyl-carrier → apoC-lys_btn + malonyl-CoA | cytosol | 6.4.1.2 | ACACA or ACACB | -
Apocarboxylase Formation, Mitochondrial | lysine + [apocarboxlase] → H+ + H2O + apoC-lys | mitochondria | - | - | -
Holocarboxylase Synthestase (Biotin Protein Ligase), Mitochondrial | apoC-lys + biotinyl-5-AMP → AMP + H+ + apoC-lys_btn | mitochondria | 3.5.1.12 | HLCS | -
Proteolysis of ApoC-Lys-Biotin, Mitochondrial | H2O + apoC-lys_btn → [apocarboxlase] + biocytin | mitochondria | - | - | -
Biotinidase (Biotin), Mitochondrial | H2O + biocytin → lysine + biotin | mitochondria | 3.5.1.12 | BTD | 12459313, 15059618
Biotin-[Acetyl Coenzyme A-Carboxylase] Ligase, Mitochondrial | ATP + H+ + biotin → PPi + biotinyl-5-AMP | mitochondria | 6.3.4.15 | HLCS | 12459313, 7842009

Genes: BTD, HLCS, ACACA, ACACB

Subsystem: Biotin metabolism